Protein homeostasis > ubiquitin-proteasome system > 26S proteasome > 20S core particle > alpha-type components > component alpha type-4
Oryza sativa Kitaake, MapMan bin assignment (PLAZA 5.0)

Identifier: 19.2.5.1.1.4
Parent bin: Protein homeostasis > ubiquitin-proteasome system > 26S proteasome > 20S core particle > alpha-type components

Genes assigned to this bin (2):
- OsKitaake08g240400
- OsKitaake09g179600
